Organism: Heyndrickxia camelliae. Proteins placed by automatic annotation (unreviewed entries).

Member: glycerol-3-phosphate dehydrogenase [NAD(P)(+)] (EC 1.1.1.94); glycerol-3-phosphate dehydrogenase (NAD(+)) (EC 1.1.1.8). Genes: gpsA (CWO92_05975, A0A2N3LMZ9)
  sn-glycerol 3-phosphate + NAD(+) = dihydroxyacetone phosphate + NADH + H(+) [RHEA:11092]
  sn-glycerol 3-phosphate + NADP(+) = dihydroxyacetone phosphate + NADPH + H(+) [RHEA:11096]
Member: heptaprenylglyceryl phosphate synthase (EC 2.5.1.n9). Genes: pcrB (CWO92_15855, A0A2N3LHE2)
  sn-glycerol 1-phosphate + all-trans-heptaprenyl diphosphate = 3-heptaprenyl-sn-glycero-1-phosphate + diphosphate [RHEA:33495]

Pathway: glycerophospholipid metabolism (membrane lipid metabolism) in Heyndrickxia camelliae.
